# Aradu.0TU0Y targets

Organism: Arachis duranensis
Source: PlantRegMap
Method: promoter scan with the factor's binding motif, no further support

Genes with the motif in their promoter (891):
Aradu.00WD1, Aradu.0291B, Aradu.04DD4, Aradu.04GXY, Aradu.04VTB, Aradu.05XZ1, Aradu.06FCV, Aradu.06GIQ, Aradu.07134, Aradu.0BG1P, Aradu.0D7Q2, Aradu.0E2FW, Aradu.0EM6K, Aradu.0JS7R, Aradu.0K9RR, Aradu.0L548, Aradu.0L6XH, Aradu.0M1UL, Aradu.0PH5I, Aradu.0Q9GS, Aradu.0R4PI, Aradu.0RQ1E, Aradu.0T5YP, Aradu.0XA87, Aradu.0ZK5Z,
Aradu.11AT3, Aradu.14F1U, Aradu.14I2M, Aradu.14MFH, Aradu.14S1S, Aradu.169AP, Aradu.16KLI, Aradu.173GL, Aradu.178ZW, Aradu.17BVG, Aradu.17EG7, Aradu.18237, Aradu.18PBT, Aradu.1AA4A, Aradu.1F737, Aradu.1H6YX, Aradu.1J9X4, Aradu.1L99Z, Aradu.1MC5F, Aradu.1N34Q, Aradu.1N3UE, Aradu.1N65D, Aradu.1NQ0K, Aradu.1P3MF, Aradu.1P5T5,
Aradu.1P8LP, Aradu.1QU0K, Aradu.1QV2U, Aradu.1UK1U, Aradu.1VB35, Aradu.21285, Aradu.21JML, Aradu.21Y0T, Aradu.23YFK, Aradu.24LGE, Aradu.24SCU, Aradu.24X36, Aradu.26FXG, Aradu.26TCI, Aradu.28PH8, Aradu.295V7, Aradu.29HGX, Aradu.29QNA, Aradu.2AC1F, Aradu.2C7V1, Aradu.2DG56, Aradu.2G4AW, Aradu.2K3I2, Aradu.2ML3S, Aradu.2R2HN,
Aradu.2RJ2G, Aradu.2T5ER, Aradu.2VD1T, Aradu.2Y8IU, Aradu.2YS2L, Aradu.30086, Aradu.30JD5, Aradu.31IUC, Aradu.3365C, Aradu.351UX, Aradu.356IA, Aradu.37P6F, Aradu.37TB5, Aradu.38IT2, Aradu.38JU0, Aradu.39C4U, Aradu.39DM5, Aradu.3BK8I, Aradu.3CA58, Aradu.3EL29, Aradu.3F7AN, Aradu.3HR4G, Aradu.3HX7T, Aradu.3IJ6G, Aradu.3KC68,
Aradu.3L7RM, Aradu.3M1UG, Aradu.3R3ED, Aradu.3S2X4, Aradu.3SF6Q, Aradu.3V9TC, Aradu.3X3DN, Aradu.3XQ1H, Aradu.40X56, Aradu.40X7J, Aradu.42IJ4, Aradu.42LIU, Aradu.42MBK, Aradu.43Z01, Aradu.44DMI, Aradu.45JHU, Aradu.46B2P, Aradu.46F07, Aradu.475J2, Aradu.49PAS, Aradu.4B6F6, Aradu.4C32F, Aradu.4C6NX, Aradu.4CT58, Aradu.4DR9N,
Aradu.4EV24, Aradu.4GP7H, Aradu.4H56Q, Aradu.4HB9F, Aradu.4LY04, Aradu.4M13V, Aradu.4MP6Z, Aradu.4NV5K, Aradu.4W33C, Aradu.4WR1B, Aradu.4WZ75, Aradu.4X3T1, Aradu.4XA7N, Aradu.4XL1L, Aradu.50RNX, Aradu.511YW, Aradu.51JKQ, Aradu.52119, Aradu.53XFT, Aradu.54DJK, Aradu.54DLE, Aradu.54DRJ, Aradu.550LU, Aradu.55W9R, Aradu.586VX,
Aradu.588S6, Aradu.58LEP, Aradu.5926B, Aradu.5A1GI, Aradu.5A70G, Aradu.5B2EV, Aradu.5C49Z, Aradu.5KF99, Aradu.5M48C, Aradu.5N3RR, Aradu.5S25K, Aradu.5YH7F, Aradu.5YQ7H, Aradu.5Z6J8, Aradu.60FFJ, Aradu.623R5, Aradu.628VW, Aradu.62BBL, Aradu.62L8D, Aradu.678RM, Aradu.67AV0, Aradu.6960D, Aradu.6A6H0, Aradu.6C4RF, Aradu.6E5C6,
Aradu.6E6PS, Aradu.6G754, Aradu.6I2TN, Aradu.6I8N8, Aradu.6K0XX, Aradu.6Q0CD, Aradu.6R1FB, Aradu.6R624, Aradu.6RF6E, Aradu.6T93Q, Aradu.6T94Y, Aradu.6TJ0K, Aradu.6X273, Aradu.6X9U5, Aradu.6Y1RT, Aradu.72K0W, Aradu.76ARR, Aradu.76JP0, Aradu.76WTQ, Aradu.76ZD5, Aradu.786V9, Aradu.78NGX, Aradu.791RE, Aradu.7A1H9, Aradu.7A2KY,
Aradu.7FK0A, Aradu.7FN0C, Aradu.7G49W, Aradu.7GJ2C, Aradu.7I8PK, Aradu.7K2S3, Aradu.7KA4V, Aradu.7M2ZA, Aradu.7SM9X, Aradu.7T0QQ, Aradu.7VL9B, Aradu.7W2Z9, Aradu.7W3FC, Aradu.7ZH9Q, Aradu.8011U, Aradu.81ZRX, Aradu.823H0, Aradu.82P95, Aradu.82Z5F, Aradu.855EU, Aradu.86HKR, Aradu.87ANX, Aradu.88HAV, Aradu.89XIU, Aradu.8AE4C,
Aradu.8IN5J, Aradu.8L7AC, Aradu.8V7CS, Aradu.8VQ35, Aradu.8YW66, Aradu.90D3T, Aradu.90T3L, Aradu.929JW, Aradu.92CC5, Aradu.92CPX, Aradu.93YSZ, Aradu.940WT, Aradu.947EB, Aradu.94JFH, Aradu.95PSE, Aradu.95U4X, Aradu.98GNA, Aradu.98P27, Aradu.999EQ, Aradu.99F66, Aradu.99MWA, Aradu.99NXE, Aradu.9A5U9, Aradu.9A7HH, Aradu.9D9ZT,
Aradu.9EW0X, Aradu.9F750, Aradu.9FN01, Aradu.9N5I4, Aradu.9TL9J, Aradu.9YL2F, Aradu.A16L8, Aradu.A1IUF, Aradu.A1TRQ, Aradu.A2NGY, Aradu.A3NA9, Aradu.A4FMU, Aradu.A53F0, Aradu.A5A68, Aradu.A618U, Aradu.A68HE, Aradu.A6WLE, Aradu.A79KF, Aradu.AC1TF, Aradu.AC525, Aradu.AD9TL, Aradu.AJ236, Aradu.AJ5ZZ, Aradu.AQ9N2, Aradu.AR7XM,
Aradu.AT44H, Aradu.ATJ67, Aradu.ATP30, Aradu.ATV1K, Aradu.AUD24, Aradu.AX7JB, Aradu.B0DQA, Aradu.B16HX, Aradu.B1I4A, Aradu.B1KGQ, Aradu.B1SV1, Aradu.B2GU6, Aradu.B2QV1, Aradu.B41RG, Aradu.B5GNC, Aradu.B60Y7, Aradu.B6YHQ, Aradu.B74MT, Aradu.B7F0G, Aradu.B8D8W, Aradu.B9JSG, Aradu.BB55I, Aradu.BD641, Aradu.BF5FS, Aradu.BG5AF,
Aradu.BK2WA, Aradu.BK8YY, Aradu.BK9MN, Aradu.BMJ8R, Aradu.BNU8F, Aradu.BQY6E, Aradu.BV47B, Aradu.BX3KE, Aradu.BX4KC, Aradu.C2D8C, Aradu.C3IET, Aradu.C51SS, Aradu.C718S, Aradu.C7AZ0, Aradu.C7Q55, Aradu.C9QSM, Aradu.CF9JT, Aradu.CG7FY, Aradu.CPF02, Aradu.CPZ9B, Aradu.CU6CK, Aradu.CV9Y6, Aradu.CXH1W, Aradu.D0HA0, Aradu.D0JHR,
Aradu.D0VGF, Aradu.D20ES, Aradu.D2U3D, Aradu.D3YQ8, Aradu.D4A83, Aradu.D4V6C, Aradu.D7VM0, Aradu.D8BS6, Aradu.D9MFL, Aradu.DC12J, Aradu.DF5FL, Aradu.DG95I, Aradu.DGC2S, Aradu.DMI6F, Aradu.DP0XV, Aradu.DPU7E, Aradu.DQI44, Aradu.DRT1C, Aradu.DTD9V, Aradu.DX46F, Aradu.DXP84, Aradu.DXV32, Aradu.DZ6AB, Aradu.DZN5T, Aradu.E01S2,
Aradu.E0AA1, Aradu.E1TLU, Aradu.E3EHQ, Aradu.E3SP0, Aradu.E3ZED, Aradu.E4IBR, Aradu.E5D80, Aradu.E6BP0, Aradu.E74C2, Aradu.E83VR, Aradu.E8BLM, Aradu.E8VD0, Aradu.E8W7M, Aradu.E90WK, Aradu.E9P6L, Aradu.EA32N, Aradu.EBJ72, Aradu.ED00L, Aradu.ED9QM, Aradu.EE311, Aradu.EED7D, Aradu.EEM8I, Aradu.EET0S, Aradu.EFD6S, Aradu.EM84X,
Aradu.EM87N, Aradu.EQ3HU, Aradu.EQL4E, Aradu.ER175, Aradu.EVB0H, Aradu.EW29C, Aradu.EX900, Aradu.EYP74, Aradu.EZ25P, Aradu.F0IY9, Aradu.F1B2T, Aradu.F1DS7, Aradu.F2YD8, Aradu.F30AF, Aradu.F48HI, Aradu.F498Z, Aradu.F5RVI, Aradu.F6LZ6, Aradu.F6V56, Aradu.F8TJL, Aradu.F8ZRN, Aradu.F97AX, Aradu.FC4MN, Aradu.FC4WK, Aradu.FCC2M,
Aradu.FDH1Y, Aradu.FE0GZ, Aradu.FFW2J, Aradu.FI298, Aradu.FIV8B, Aradu.FJ32V, Aradu.FTI95, Aradu.FV97K, Aradu.FW8RU, Aradu.FY4NU, Aradu.G0FIP, Aradu.G2D0X, Aradu.G2NMN, Aradu.G33WU, Aradu.G395P, Aradu.G4T9X, Aradu.G5LQU, Aradu.G8368, Aradu.G83RZ, Aradu.G8PRV, Aradu.GC1Z5, Aradu.GFS2H, Aradu.GJH4J, Aradu.GK0TC, Aradu.GKV1Z,
Aradu.GL4AA, Aradu.GMY4S, Aradu.GP33T, Aradu.GQ6FK, Aradu.GQI2P, Aradu.GT4JI, Aradu.GV2F9, Aradu.GXW25, Aradu.H2G5C, Aradu.H2I13, Aradu.H49AM, Aradu.H4NQN, Aradu.H56AH, Aradu.H5BM6, Aradu.H6J6H, Aradu.H77WY, Aradu.H8NFC, Aradu.H9EJJ, Aradu.HC4GG, Aradu.HGY08, Aradu.HJ002, Aradu.HJ9U7, Aradu.HJJ0E, Aradu.HP4Z2, Aradu.HQV6L,
Aradu.HR4BG, Aradu.HSB55, Aradu.HUQ9D, Aradu.HW67P, Aradu.HXR78, Aradu.HYF6Q, Aradu.HYP0Q, Aradu.I0IKB, Aradu.I2DKG, Aradu.I2Z9Y, Aradu.I3P9Q, Aradu.I50JZ, Aradu.I589X, Aradu.I5NUT, Aradu.I664D, Aradu.I6I4A, Aradu.I73XP, Aradu.I7KNY, Aradu.I83LC, Aradu.I89Q1, Aradu.I8CUJ, Aradu.I8ZUP, Aradu.I9A9V, Aradu.I9IK1, Aradu.IDJ29,
Aradu.IEU7A, Aradu.IJE02, Aradu.IJU49, Aradu.INH3Y, Aradu.IUV8C, Aradu.IVA52, Aradu.IW635, Aradu.J0FTC, Aradu.J19J0, Aradu.J1BZ9, Aradu.J296J, Aradu.J2EE7, Aradu.J2GBI, Aradu.J3LGA, Aradu.J4MAQ, Aradu.J4Q0D, Aradu.J4YD8, Aradu.J6CFF, Aradu.J7DHV, Aradu.J8AD5, Aradu.J93DN, Aradu.JC3K5, Aradu.JF5MF, Aradu.JFT50, Aradu.JG4VA,
Aradu.JH3GC, Aradu.JLC7N, Aradu.JNW1V, Aradu.JR0NL, Aradu.JS5G9, Aradu.JTA11, Aradu.JU2P0, Aradu.JU5JF, Aradu.JV7UN, Aradu.JV8ZD, Aradu.JVP4N, Aradu.JXB2I, Aradu.JXM0I, Aradu.JZK1S, Aradu.K2XX4, Aradu.K4LU2, Aradu.K5HPZ, Aradu.K7K8B, Aradu.K8K58, Aradu.K8L18, Aradu.K94M8, Aradu.KDN7B, Aradu.KK6ET, Aradu.KL6JZ, Aradu.KN9WR,
Aradu.KPZ9S, Aradu.KQ6LZ, Aradu.KQB0L, Aradu.KV1U9, Aradu.KV3DB, Aradu.KY78Q, Aradu.L1FUQ, Aradu.L210Z, Aradu.L2QX4, Aradu.L4S2F, Aradu.L4SIP, Aradu.L5QDE, Aradu.L6KHA, Aradu.L8SVI, Aradu.L9QAB, Aradu.LAC79, Aradu.LAX0E, Aradu.LD8QN, Aradu.LG52R, Aradu.LL342, Aradu.LN34N, Aradu.LQK8F, Aradu.LVR9T, Aradu.LY2X5, Aradu.LYT7G,
Aradu.LZ0RH, Aradu.M0ZSR, Aradu.M0ZVI, Aradu.M1AX1, Aradu.M1TJ7, Aradu.M1W95, Aradu.M3GWP, Aradu.M49GJ, Aradu.M4P6Q, Aradu.M6DWM, Aradu.M7FKM, Aradu.M7GCE, Aradu.M8LS1, Aradu.MA2VU, Aradu.MCK4G, Aradu.MCX07, Aradu.MF9RF, Aradu.MGY3I, Aradu.MI1NV, Aradu.MIW9U, Aradu.MJ6HP, Aradu.MLI5Q, Aradu.MLQ47, Aradu.MQ2DW, Aradu.MSX28,
Aradu.MTF1I, Aradu.MW4LT, Aradu.MYV5A, Aradu.N0YGL, Aradu.N0YWH, Aradu.N1HDN, Aradu.N4IXL, Aradu.N4XUZ, Aradu.N57Z8, Aradu.N5FT7, Aradu.N5R7X, Aradu.N7MUQ, Aradu.N87UL, Aradu.N886B, Aradu.N93Y5, Aradu.N9KWN, Aradu.NAJ8T, Aradu.NAK2B, Aradu.NBS30, Aradu.ND69W, Aradu.NE826, Aradu.NE8LN, Aradu.NHB0T, Aradu.NI3FA, Aradu.NIR3G,
Aradu.NIZ8I, Aradu.NKW3P, Aradu.NKZ3U, Aradu.NM7X5, Aradu.NMC6C, Aradu.NNH8B, Aradu.NQ0VF, Aradu.NR7PT, Aradu.NT1DH, Aradu.NTK4H, Aradu.NUY4D, Aradu.NV91Q, Aradu.NX4M4, Aradu.NXB9J, Aradu.P0791, Aradu.P3SFW, Aradu.P3XDF, Aradu.P5027, Aradu.P5G0N, Aradu.P5VYP, Aradu.P6VHG, Aradu.P7LT4, Aradu.P8VXJ, Aradu.PA43K, Aradu.PAY1F,
Aradu.PE7A6, Aradu.PK5ST, Aradu.PKG5F, Aradu.PM81Q, Aradu.PPZ01, Aradu.PQP79, Aradu.PS8EZ, Aradu.PY0W5, Aradu.PY313, Aradu.Q2L03, Aradu.Q2NKZ, Aradu.Q3293, Aradu.Q3HYR, Aradu.Q3X7M, Aradu.Q53WI, Aradu.Q57RT, Aradu.Q57Z4, Aradu.Q6EZA, Aradu.Q6RE5, Aradu.Q8H54, Aradu.QAR2Q, Aradu.QB0HM, Aradu.QB5AE, Aradu.QBL3J, Aradu.QD8D8,
Aradu.QF2QL, Aradu.QGK65, Aradu.QI7QB, Aradu.QIA7N, Aradu.QJ5MK, Aradu.QJ7XC, Aradu.QKE4G, Aradu.QNJ8T, Aradu.QRL8C, Aradu.QU5A2, Aradu.QVF0N, Aradu.QVY8H, Aradu.QW40W, Aradu.QX0C1, Aradu.R1U6F, Aradu.R23DU, Aradu.R24NX, Aradu.R49RV, Aradu.R4V51, Aradu.R63W9, Aradu.R6V8Y, Aradu.R70EP, Aradu.R70FB, Aradu.R7TTV, Aradu.R908P,
Aradu.RA8SN, Aradu.RB0NE, Aradu.RC9UC, Aradu.RF6YA, Aradu.RGC9H, Aradu.RH32I, Aradu.RHB17, Aradu.RPQ55, Aradu.RR91N, Aradu.RUV4B, Aradu.RV4NC, Aradu.RW4KA, Aradu.RZN85, Aradu.S0871, Aradu.S0IZG, Aradu.S2VPA, Aradu.S5DWR, Aradu.S69LU, Aradu.S6K6E, Aradu.S7ETF, Aradu.S7FXD, Aradu.S7I0N, Aradu.S8M6A, Aradu.SBS3H, Aradu.SE2QJ,
Aradu.SEV5T, Aradu.SEX39, Aradu.SG5AP, Aradu.SH1J0, Aradu.SI01H, Aradu.SI8I0, Aradu.SJ8I0, Aradu.SKF23, Aradu.SNY5Z, Aradu.SS4HP, Aradu.SUI8C, Aradu.SW1CB, Aradu.SX0SH, Aradu.SX168, Aradu.T25PB, Aradu.T337U, Aradu.T6DUH, Aradu.T6HF1, Aradu.T7S9P, Aradu.T92RM, Aradu.TA18F, Aradu.TBV51, Aradu.TBX7Z, Aradu.TES1U, Aradu.TI81R,
Aradu.TL54T, Aradu.TL9IZ, Aradu.TP4MY, Aradu.TUY0M, Aradu.TW5JZ, Aradu.TWN8Q, Aradu.TWP80, Aradu.TY0GZ, Aradu.U028U, Aradu.U07QV, Aradu.U0PYX, Aradu.U2CNG, Aradu.U2USQ, Aradu.U4CD7, Aradu.U551K, Aradu.U5DG8, Aradu.U7I0T, Aradu.U7ZTD, Aradu.U9VNN, Aradu.UA6JC, Aradu.UEF4U, Aradu.UGL1W, Aradu.UI2V7, Aradu.UJ97I, Aradu.UJT0Q,
Aradu.UL4GI, Aradu.ULI8B, Aradu.UM2CQ, Aradu.UP4F5, Aradu.UQP4Y, Aradu.UR4Y0, Aradu.USQ9X, Aradu.UU4C2, Aradu.UYE4U, Aradu.UZ3UX, Aradu.V0XM2, Aradu.V19MM, Aradu.V2X4P, Aradu.V2YDB, Aradu.V3BPK, Aradu.V3I9N, Aradu.V4M1G, Aradu.V4R6L, Aradu.V4TBZ, Aradu.V4TIA, Aradu.V5DI4, Aradu.V5K3W, Aradu.V5V1W, Aradu.V6P21, Aradu.V7M4B,
Aradu.V7N4W, Aradu.V7W75, Aradu.V98ND, Aradu.VBQ6T, Aradu.VD80D, Aradu.VFX2I, Aradu.VG1P2, Aradu.VHQ2J, Aradu.VI444, Aradu.VI45B, Aradu.VIU8Q, Aradu.VK4Q9, Aradu.VL06G, Aradu.VNB3V, Aradu.VRB56, Aradu.VZ2PZ, Aradu.W1U6E, Aradu.W37Y5, Aradu.W3DTP, Aradu.W3IEP, Aradu.W46ZZ, Aradu.W4DF8, Aradu.W5MUR, Aradu.W66R7, Aradu.W6BY4,
Aradu.W6GK8, Aradu.W6M19, Aradu.W72XI, Aradu.W74J4, Aradu.W801G, Aradu.W8MVJ, Aradu.W9CXN, Aradu.W9ER9, Aradu.W9SMX, Aradu.WBB7S, Aradu.WC7E6, Aradu.WCG6B, Aradu.WDU9W, Aradu.WHW2J, Aradu.WJD7K, Aradu.WJN0M, Aradu.WP30A, Aradu.WS2Z5, Aradu.WUX7K, Aradu.WVT9Y, Aradu.WW2SY, Aradu.WZ8W6, Aradu.X0KMT, Aradu.X1NLK, Aradu.X1TYZ,
Aradu.X3HVV, Aradu.X4QG0, Aradu.X4X5G, Aradu.X574D, Aradu.X7413, Aradu.X7YUA, Aradu.X7ZD5, Aradu.X8XFA, Aradu.X92W4, Aradu.XBU3R, Aradu.XC37D, Aradu.XC4LK, Aradu.XC8VW, Aradu.XGK5W, Aradu.XH3ZX, Aradu.XLP63, Aradu.XM24L, Aradu.XQ5N2, Aradu.XRK5Y, Aradu.XT3NK, Aradu.XZS36, Aradu.XZW7N, Aradu.Y1F2J, Aradu.Y7C8M, Aradu.YB2SP,
Aradu.YDP9V, Aradu.YF6GW, Aradu.YHL7U, Aradu.YIP0W, Aradu.YJ8EQ, Aradu.YMQ4S, Aradu.YPX3B, Aradu.YSK4E, Aradu.YX0HY, Aradu.YX18B, Aradu.YY55G, Aradu.YY7T6, Aradu.YZ74J, Aradu.Z0Z8T, Aradu.Z14J6, Aradu.Z1EKH, Aradu.Z226V, Aradu.Z2TPT, Aradu.Z3KHT, Aradu.Z6EK7, Aradu.Z6SUD, Aradu.Z7FZQ, Aradu.Z7TG8, Aradu.Z9KZG, Aradu.Z9WFG,
Aradu.Z9Z80, Aradu.ZA9R8, Aradu.ZG979, Aradu.ZGD79, Aradu.ZGS5E, Aradu.ZJ7GM, Aradu.ZK0EQ, Aradu.ZL3P6, Aradu.ZL9WR, Aradu.ZS9DU, Aradu.ZTF3F, Aradu.ZTJ6R, Aradu.ZUE99, Aradu.ZUK5J, Aradu.ZV9H6, Aradu.ZYM24
